DNA damage response > DNA repair mechanisms > nucleotide excision repair (NER) > UV-damaged DNA-binding protein (UV-DDB) heterodimer > DDB2 component
Galdieria sulphuraria, MapMan bin assignment (Mercator4 X4, Ensembl Plants 39)

Identifier: 14.5.3.4.2
Parent bin: DNA damage response > DNA repair mechanisms > nucleotide excision repair (NER) > UV-damaged DNA-binding protein (UV-DDB) heterodimer

Genes assigned to this bin (1):
- Gasu_51510 (DNA damage-binding protein 2)
